Glycine, serine and threonine metabolism - Brucella ceti TE28753-12
KEGG pathway bcee00260
Organism: Brucella ceti TE28753-12 (Prokaryotes > Bacteria > Alphaproteobacteria > Brucella)
The steps and any description are KEGG's general ones. This genome's genes are matched to them by orthology.
Only part of this genome's gene assignments is listed here.
Class: Metabolism > Amino acid metabolism

Serine is derived from 3-phospho-D-glycerate, an intermediate of glycolysis, and glycine is derived from serine. Threonine is an essential amino acid, which animals cannot synthesize. In bacteria and plants, threonine is derived from aspartate.

Serine biosynthesis, glycerate-3P => serine (module M00020, complete in this genome):
1. 3-Phospho-D-glycerate <=> 3-Phosphonooxypyruvate. 3-Phospho-D-glycerate + NAD+ <=> 3-Phosphonooxypyruvate + NADH + H+ (R01513, EC 1.1.1.95). Catalysed by D-3-phosphoglycerate dehydrogenase / 2-oxoglutarate reductase: V568_100376.
2. 3-Phosphonooxypyruvate <=> O-Phospho-L-serine. O-Phospho-L-serine + 2-Oxoglutarate <=> 3-Phosphonooxypyruvate + L-Glutamate (R04173, EC 2.6.1.52). Catalysed by phosphoserine aminotransferase: V568_100375.
3. O-Phospho-L-serine => L-Serine. O-Phospho-L-serine + H2O <=> L-Serine + Orthophosphate (R00582, EC 3.1.3.3). Catalysed by phosphoserine phosphatase: V568_100676.

Betaine biosynthesis, choline => betaine (module M00555, complete in this genome):
1. Choline => Betaine aldehyde. Choline + Acceptor <=> Betaine aldehyde + Reduced acceptor (R01025, EC 1.1.99.1). Catalysed by choline dehydrogenase: betA (V568_101582).
2. Betaine aldehyde => Betaine. Betaine aldehyde + NAD+ + H2O <=> Betaine + NADH + 2 H+ (R02565, EC 1.2.1.8). Catalysed by betaine-aldehyde dehydrogenase: V568_101583. Alternatively: Betaine aldehyde + NADP+ + H2O <=> Betaine + NADPH + 2 H+ (R02566, EC 1.2.1.8). Catalysed by betaine-aldehyde dehydrogenase: V568_101583.

Glycine cleavage system (module M00621, complete in this genome):
1. Glycine + Lipoylprotein <=> [Protein]-S8-aminomethyldihydrolipoyllysine + CO2 (R03425, EC 1.4.4.2). Catalysed by glycine cleavage system P protein (glycine dehydrogenase): V568_200619.
2. [Protein]-S8-aminomethyldihydrolipoyllysine + Tetrahydrofolate <=> Dihydrolipoylprotein + 5,10-Methylenetetrahydrofolate + Ammonia (R04125, EC 2.1.2.10). Catalysed by glycine cleavage system T protein (aminomethyltransferase): V568_200617.
3. Dihydrolipoylprotein => Lipoylprotein. Dihydrolipoylprotein + NAD+ <=> Lipoylprotein + NADH + H+ (R03815, EC 1.8.1.4). Catalysed by dihydrolipoyl dehydrogenase: V568_100149.
4. From the substrate of step 2: Glycine + Tetrahydrofolate => Ammonia + 5,10-Methylenetetrahydrofolate. Glycine + Tetrahydrofolate + NAD+ <=> 5,10-Methylenetetrahydrofolate + Ammonia + CO2 + NADH + H+ (R01221, EC 1.4.1.27). Catalysed by glycine cleavage system P protein (glycine dehydrogenase): V568_200619; dihydrolipoyl dehydrogenase: V568_100149; glycine cleavage system T protein (aminomethyltransferase): V568_200617; glycine cleavage system H protein: gcvH (V568_200618).

Threonine biosynthesis, aspartate => homoserine => threonine (module M00018, partly present):
1. L-Aspartate => 4-Phospho-L-aspartate. ATP + L-Aspartate <=> ADP + 4-Phospho-L-aspartate (R00480, EC 2.7.2.4). Catalysed by aspartate kinase: V568_100196.
2. 4-Phospho-L-aspartate => L-Aspartate 4-semialdehyde. L-Aspartate 4-semialdehyde + Orthophosphate + NADP+ <=> 4-Phospho-L-aspartate + NADPH + H+ (R02291, EC 1.2.1.11). Catalysed by aspartate-semialdehyde dehydrogenase: V568_200456.
3. L-Aspartate 4-semialdehyde <=> L-Homoserine. L-Homoserine + NAD+ <=> L-Aspartate 4-semialdehyde + NADH + H+ (R01773, EC 1.1.1.3). Catalysed by homoserine dehydrogenase: V568_100800. Alternatively: L-Homoserine + NADP+ <=> L-Aspartate 4-semialdehyde + NADPH + H+ (R01775, EC 1.1.1.3). Catalysed by homoserine dehydrogenase: V568_100800.
4. L-Homoserine => O-Phospho-L-homoserine. ATP + L-Homoserine <=> ADP + O-Phospho-L-homoserine (R01771, EC 2.7.1.39). Catalysed by homoserine kinase type II: V568_101665.
5. O-Phospho-L-homoserine => L-Threonine. Reaction R01466.

Betaine degradation, bacteria, betaine => pyruvate (module M00975, partly present):
1. Betaine => N,N-Dimethylglycine. Betaine + NADH + H+ + Oxygen <=> N,N-Dimethylglycine + NAD+ + Formaldehyde + H2O (R13016, EC 1.14.13.251). Catalysed by glycine betaine monooxygenase A: V568_100604; glycine betaine monooxygenase B: V568_100603.
2. N,N-Dimethylglycine => Sarcosine. Reaction R01564 or R01565 or R13028.
3. Sarcosine => Glycine. Sarcosine + H2O + Oxygen <=> Glycine + Formaldehyde + Hydrogen peroxide (R00610, EC 1.5.3.1). Catalysed by sarcosine oxidase, subunit beta: V568_101959; sarcosine oxidase, subunit delta: V568_101957; sarcosine oxidase, subunit gamma: V568_101954. Alternatively: Sarcosine + Tetrahydrofolate + Oxygen <=> Glycine + 5,10-Methylenetetrahydrofolate + Hydrogen peroxide (R12967, EC 1.5.3.24). Catalysed by sarcosine oxidase, subunit beta: V568_101959; sarcosine oxidase, subunit delta: V568_101957; sarcosine oxidase, subunit gamma: V568_101954.
4. Glycine <=> L-Serine. 5,10-Methylenetetrahydrofolate + Glycine + H2O <=> Tetrahydrofolate + L-Serine (R00945, EC 2.1.2.1). Catalysed by glycine hydroxymethyltransferase: V568_101359.
5. L-Serine => Pyruvate. L-Serine <=> Pyruvate + Ammonia (R00220, EC 4.3.1.17, 4.3.1.19). Catalysed by L-serine dehydratase: V568_100902; threonine dehydratase: V568_101045.

Further reactions:
- L-Threonine <=> Glycine. L-Threonine <=> Glycine + Acetaldehyde (R00751, EC 4.1.2.48). Catalysed by threonine aldolase: V568_200047.
- Glycine <=> L-Allothreonine. L-Allothreonine <=> Glycine + Acetaldehyde (R06171, EC 4.1.2.48). Catalysed by threonine aldolase: V568_200047.
- L-Threonine => 2-Oxobutanoate. L-Threonine <=> 2-Oxobutanoate + Ammonia (R00996, EC 4.3.1.19). Catalysed by threonine dehydratase: V568_101045.
- L-Serine => Phosphatidylserine. CDP-diacylglycerol + L-Serine <=> CMP + Phosphatidylserine (R01800, EC 2.7.8.8). Catalysed by CDP-diacylglycerol---serine O-phosphatidyltransferase: V568_101699.
- D-Glycerate <=> Hydroxypyruvate. D-Glycerate + NAD+ <=> Hydroxypyruvate + NADH + H+ (R01388, EC 1.1.1.81). Catalysed by glyoxylate/hydroxypyruvate reductase: V568_102207.
- D-Glycerate <=> Hydroxypyruvate. D-Glycerate + NADP+ <=> Hydroxypyruvate + NADPH + H+ (R01392, EC 1.1.1.79, 1.1.1.81). Catalysed by glyoxylate/hydroxypyruvate reductase: V568_102207.
- D-Glycerate => 2-Phospho-D-glycerate. D-Glycerate + ATP <=> 2-Phospho-D-glycerate + ADP (R08572, EC 2.7.1.165). Catalysed by glycerate 2-kinase: V568_101784.
- 2-Phospho-D-glycerate <=> 3-Phospho-D-glycerate (R01518, EC 5.4.2.11). Catalysed by 2,3-bisphosphoglycerate-dependent phosphoglycerate mutase: V568_200273.

Modules complete in this genome:
- Serine biosynthesis, glycerate-3P => serine (M00020)
- Betaine biosynthesis, choline => betaine (M00555)
- Glycine cleavage system (M00621)
